Organism: Oharaeibacter diazotrophicus. Proteins placed by automatic annotation (unreviewed entries).

Other members. Genes: EDD54_0211 (A0A4R6RIF4)

Pathway: 1,4-dihydroxy-2-naphthoate biosynthesis (quinol/quinone metabolism) in Oharaeibacter diazotrophicus.
